# Citrate cycle (TCA cycle) - Phaeobacter porticola
KEGG pathway php00020
Organism: Phaeobacter porticola (Prokaryotes > Bacteria > Alphaproteobacteria > Phaeobacter)
The steps and any description are KEGG's general ones. This genome's genes are matched to them by orthology.
Class: Metabolism > Carbohydrate metabolism

The citrate cycle (TCA cycle, Krebs cycle) is an important aerobic pathway for the final steps of the oxidation of carbohydrates and fatty acids. The cycle starts with acetyl-CoA, the activated form of acetate, derived from glycolysis and pyruvate oxidation for carbohydrates and from beta oxidation of fatty acids. The two-carbon acetyl group in acetyl-CoA is transferred to the four-carbon compound of oxaloacetate to form the six-carbon compound of citrate. In a series of reactions two carbons in citrate are oxidized to CO2 and the reaction pathway supplies NADH for use in the oxidative phosphorylation and other metabolic processes. The pathway also supplies important precursor metabolites including 2-oxoglutarate. At the end of the cycle the remaining four-carbon part is transformed back to oxaloacetate. According to the genome sequence data, many organisms seem to lack genes for the full cycle, but contain genes for specific segments.

Citrate cycle (TCA cycle, Krebs cycle) (module M00009, complete in this genome):
Step 1: Acetyl-CoA + Oxaloacetate <=> Citrate. Citrate + CoA <=> Acetyl-CoA + H2O + Oxaloacetate (R00351, EC 2.3.3.1, 2.3.3.5). Catalysed by citrate synthase: gltA1 (PhaeoP97_01705), gltA2 (PhaeoP97_00619).
Step 2: Citrate <=> Isocitrate. Citrate <=> cis-Aconitate + H2O (R01325, EC 4.2.1.3). Catalysed by aconitate hydratase: acnA (PhaeoP97_01920). Then: Isocitrate <=> cis-Aconitate + H2O (R01900, EC 4.2.1.3). Catalysed by aconitate hydratase: acnA. Alternatively: Citrate <=> Isocitrate (R01324, EC 4.2.1.3). Catalysed by aconitate hydratase: acnA.
Step 3: Isocitrate => 2-Oxoglutarate. Isocitrate + NADP+ <=> Oxalosuccinate + NADPH + H+ (R01899, EC 1.1.1.42). Catalysed by isocitrate dehydrogenase: icd (PhaeoP97_00669). Then: Oxalosuccinate <=> 2-Oxoglutarate + CO2 (R00268, EC 1.1.1.42). Catalysed by isocitrate dehydrogenase: icd. Alternatively: Isocitrate + NADP+ <=> 2-Oxoglutarate + CO2 + NADPH + H+ (R00267, EC 1.1.1.42). Catalysed by isocitrate dehydrogenase: icd.
Step 4: 2-Oxoglutarate + Enzyme N6-(lipoyl)lysine => [Dihydrolipoyllysine-residue succinyltransferase] S-succinyldihydrolipoyllysine. 2-Oxoglutarate + Thiamin diphosphate <=> 3-Carboxy-1-hydroxypropyl-ThPP + CO2 (R00621, EC 1.2.4.2). Catalysed by 2-oxoglutarate dehydrogenase E1 component: sucA (PhaeoP97_02996). Then: 3-Carboxy-1-hydroxypropyl-ThPP + Enzyme N6-(lipoyl)lysine <=> [Dihydrolipoyllysine-residue succinyltransferase] S-succinyldihydrolipoyllysine + Thiamin diphosphate (R03316, EC 1.2.4.2). Catalysed by 2-oxoglutarate dehydrogenase E1 component: sucA. Alternatively: 2-Oxoglutarate + Enzyme N6-(lipoyl)lysine <=> [Dihydrolipoyllysine-residue succinyltransferase] S-succinyldihydrolipoyllysine + CO2 (R01700, EC 1.2.4.2). Catalysed by 2-oxoglutarate dehydrogenase E1 component: sucA.
Step 5: [Dihydrolipoyllysine-residue succinyltransferase] S-succinyldihydrolipoyllysine <=> Succinyl-CoA + Enzyme N6-(dihydrolipoyl)lysine. Succinyl-CoA + Enzyme N6-(dihydrolipoyl)lysine <=> CoA + [Dihydrolipoyllysine-residue succinyltransferase] S-succinyldihydrolipoyllysine (R02570, EC 2.3.1.61). Catalysed by 2-oxoglutarate dehydrogenase E2 component (dihydrolipoamide succinyltransferase): sucB (PhaeoP97_02997).
Step 6: Enzyme N6-(dihydrolipoyl)lysine <=> Enzyme N6-(lipoyl)lysine. Enzyme N6-(dihydrolipoyl)lysine + NAD+ <=> Enzyme N6-(lipoyl)lysine + NADH + H+ (R07618, EC 1.8.1.4). Catalysed by dihydrolipoyl dehydrogenase: lpdA2 (PhaeoP97_01760), lpd2 (PhaeoP97_03001), lpdA (PhaeoP97_04070).
Step 7: Succinyl-CoA <=> Succinate. ATP + Succinate + CoA <=> ADP + Orthophosphate + Succinyl-CoA (R00405, EC 6.2.1.5). Catalysed by succinyl-CoA synthetase alpha subunit: sucD (PhaeoP97_02995); succinyl-CoA synthetase beta subunit: sucC (PhaeoP97_02993).
Step 8: Succinate <=> Fumarate. Quinone + Succinate <=> Hydroquinone + Fumarate (R02164, EC 1.3.5.1). Catalysed by succinate dehydrogenase flavoprotein subunit: sdhA (PhaeoP97_02980); succinate dehydrogenase iron-sulfur subunit: sdhB (PhaeoP97_02978); succinate dehydrogenase cytochrome b subunit: sdhC (PhaeoP97_02982); succinate dehydrogenase membrane anchor subunit: sdhD (PhaeoP97_02981).
Step 9: Fumarate <=> (S)-Malate. (S)-Malate <=> Fumarate + H2O (R01082, EC 4.2.1.2). Catalysed by fumarate hydratase, class II: fumC (PhaeoP97_01351).
Step 10: (S)-Malate <=> Oxaloacetate. (S)-Malate + NAD+ <=> Oxaloacetate + NADH + H+ (R00342, EC 1.1.1.37). Catalysed by malate dehydrogenase: mdh (PhaeoP97_02991).

Pyruvate oxidation, pyruvate => acetyl-CoA (module M00307, complete in this genome):
Step 1: Pyruvate + Thiamin diphosphate => 2-(alpha-Hydroxyethyl)thiamine diphosphate. Pyruvate + Thiamin diphosphate <=> 2-(alpha-Hydroxyethyl)thiamine diphosphate + CO2 (R00014, EC 1.2.4.1). Catalysed by pyruvate dehydrogenase E1 component subunit alpha: pdhA (PhaeoP97_01776); pyruvate dehydrogenase E1 component subunit beta: pdhB (PhaeoP97_01777); pyruvate dehydrogenase E1 component: PhaeoP97_01667.
Step 2: 2-(alpha-Hydroxyethyl)thiamine diphosphate + Enzyme N6-(lipoyl)lysine <=> [Dihydrolipoyllysine-residue acetyltransferase] S-acetyldihydrolipoyllysine + Thiamin diphosphate (R03270, EC 1.2.4.1). Catalysed by pyruvate dehydrogenase E1 component subunit alpha: pdhA; pyruvate dehydrogenase E1 component subunit beta: pdhB; pyruvate dehydrogenase E1 component: PhaeoP97_01667.
Step 3: [Dihydrolipoyllysine-residue acetyltransferase] S-acetyldihydrolipoyllysine <=> Acetyl-CoA + Enzyme N6-(dihydrolipoyl)lysine. Acetyl-CoA + Enzyme N6-(dihydrolipoyl)lysine <=> CoA + [Dihydrolipoyllysine-residue acetyltransferase] S-acetyldihydrolipoyllysine (R02569, EC 2.3.1.12). Catalysed by pyruvate dehydrogenase E2 component (dihydrolipoyllysine-residue acetyltransferase): pdhC (PhaeoP97_01778).
* Alternative to steps 1-3: Pyruvate => Acetyl-CoA. Pyruvate + CoA + NAD+ <=> Acetyl-CoA + CO2 + NADH + H+ (R00209, EC 1.2.1.104). Catalysed by pyruvate dehydrogenase E1 component subunit alpha: pdhA; pyruvate dehydrogenase E1 component subunit beta: pdhB; pyruvate dehydrogenase E1 component: PhaeoP97_01667; dihydrolipoyl dehydrogenase: lpdA2, lpd2, lpdA; pyruvate dehydrogenase E2 component (dihydrolipoyllysine-residue acetyltransferase): pdhC.
Step 4: Enzyme N6-(dihydrolipoyl)lysine <=> Enzyme N6-(lipoyl)lysine. Reaction R07618 (lpdA2, lpd2, lpdA), as in step 6 of module M00009.

Further reactions:
* Oxaloacetate => Phosphoenolpyruvate. ATP + Oxaloacetate <=> ADP + Phosphoenolpyruvate + CO2 (R00341, EC 4.1.1.49). Catalysed by phosphoenolpyruvate carboxykinase (ATP): pckA (PhaeoP97_00341).
* Pyruvate => Oxaloacetate. ATP + Pyruvate + HCO3- <=> ADP + Orthophosphate + Oxaloacetate (R00344, EC 6.4.1.1). Catalysed by pyruvate carboxylase: pyc (PhaeoP97_00908).

Compounds on the reference map, across all species:
Pyruvate; Acetyl-CoA; 2-Oxoglutarate; Oxaloacetate; Succinate; Thiamin diphosphate; Phosphoenolpyruvate; Succinyl-CoA; Fumarate; (S)-Malate; Citrate; Isocitrate; cis-Aconitate; 2-(alpha-Hydroxyethyl)thiamine diphosphate; Oxalosuccinate; 3-Carboxy-1-hydroxypropyl-ThPP; Enzyme N6-(lipoyl)lysine; Enzyme N6-(dihydrolipoyl)lysine; [Dihydrolipoyllysine-residue succinyltransferase] S-succinyldihydrolipoyllysine; [Dihydrolipoyllysine-residue acetyltransferase] S-acetyldihydrolipoyllysine

Modules complete in this genome:
* Citrate cycle, first carbon oxidation, oxaloacetate => 2-oxoglutarate (M00010)
* Citrate cycle, second carbon oxidation, 2-oxoglutarate => oxaloacetate (M00011)
* Gluconeogenesis, oxaloacetate => fructose-6P (M00003)
* Citrate cycle (TCA cycle, Krebs cycle) (M00009)
* Pyruvate oxidation, pyruvate => acetyl-CoA (M00307)

Related pathways:
* Glycolysis / Gluconeogenesis; Ascorbate and aldarate metabolism; Fatty acid biosynthesis; Fatty acid degradation; Oxidative phosphorylation; Arginine biosynthesis; Alanine, aspartate and glutamate metabolism; Valine, leucine and isoleucine degradation; Tyrosine metabolism; D-Amino acid metabolism; Glyoxylate and dicarboxylate metabolism
